Organism: Paracoccus alcaliphilus. Proteins placed by automatic annotation (unreviewed entries).

Sub-pathway: pyridoxine 5'-phosphate from D-erythrose 4-phosphate
Step 4 of 5: 4-hydroxythreonine-4-phosphate dehydrogenase (EC 1.1.1.262). Genes: pdxA (SAMN04489859_102726, A0A1H8L3C6)
  4-(phosphooxy)-L-threonine + NAD(+) = 3-amino-2-oxopropyl phosphate + CO2 + NADH [RHEA:32275]
Step 5 of 5: pyridoxine 5'-phosphate synthase (EC 2.6.99.2). Genes: pdxJ (SAMN04489859_102828, A0A1H8L8D3)
  3-amino-2-oxopropyl phosphate + 1-deoxy-D-xylulose 5-phosphate = pyridoxine 5'-phosphate + phosphate + 2 H2O + H(+) [RHEA:15265]

Pathway: pyridoxine 5'-phosphate biosynthesis (cofactor biosynthesis) in Paracoccus alcaliphilus.
